Organism: Homo sapiens

Components:
- PPP1R3D (Protein phosphatase 1 regulatory subunit 3D, UniProt O95685)
- AMY2A (Pancreatic alpha-amylase, UniProt P04746)
- GYS1 (Glycogen [starch] synthase, muscle, UniProt P13807)
- GYG1 (Glycogenin-1, UniProt P46976)
- GBE1 (1,4-alpha-glucan-branching enzyme, UniProt Q04446)
- PPP1R3B (Protein phosphatase 1 regulatory subunit 3B, UniProt Q86XI6)

hu.MAP: huMAP3_08342.1
Evidence: machine learning method evidence used in automatic assertion (ECO:0008004)

Complex: Predicted complex AMY2A-GBE1-GYG1-GYS1 and others
Complex Portal accession: CPX-25100